Glutathione biosynthesis in Molothrus ater

Class: Sulfur metabolism. Proteins placed by automatic annotation (unreviewed entries).

Sub-pathway: glutathione from L-cysteine and L-glutamate
Step 1 of 2: glutamate--cysteine ligase (EC 6.3.2.2). Genes: Gclc (MOLATE_R02677, A0A7L3VLC7)
  L-cysteine + L-glutamate + ATP = gamma-L-glutamyl-L-cysteine + ADP + phosphate + H(+) [RHEA:13285]
Step 2 of 2: glutathione synthase (EC 6.3.2.3). Genes: Gss (MOLATE_R12640, A0A7L3VKJ6)
  gamma-L-glutamyl-L-cysteine + glycine + ATP = glutathione + ADP + phosphate + H(+) [RHEA:13557]
  gamma-L-glutamyl-(2S)-2-aminobutanoate + glycine + ATP = ophthalmate + ADP + phosphate + H(+) [RHEA:72075]

Not placed at a step:
Other members. Genes: Gclm (MOLATE_R10842, A0A7L3VNE4)
